# LOC104809454 targets

Organism: Tarenaya hassleriana
Source: PlantRegMap
Method: promoter scan with the factor's binding motif, no further support

Genes with the motif in their promoter (341):
LOC104798356, LOC104798358, LOC104798405, LOC104798487, LOC104798596, LOC104798603, LOC104798652, LOC104798660, LOC104798707, LOC104798767, LOC104798782, LOC104798825, LOC104798923, LOC104798934, LOC104798935, LOC104799149, LOC104799595, LOC104799965, LOC104800117, LOC104800127, LOC104800322, LOC104800331, LOC104800342, LOC104800657, LOC104800736,
LOC104800737, LOC104800843, LOC104800852, LOC104800948, LOC104801058, LOC104801072, LOC104801241, LOC104801249, LOC104801250, LOC104801277, LOC104801304, LOC104801330, LOC104801532, LOC104801562, LOC104801575, LOC104801784, LOC104801786, LOC104801857, LOC104801881, LOC104801892, LOC104801899, LOC104801921, LOC104801985, LOC104802255, LOC104802313,
LOC104802639, LOC104802857, LOC104802878, LOC104802879, LOC104802974, LOC104802993, LOC104803006, LOC104803035, LOC104803059, LOC104803073, LOC104803112, LOC104803131, LOC104803186, LOC104803306, LOC104803759, LOC104803799, LOC104803871, LOC104803938, LOC104803986, LOC104804041, LOC104804098, LOC104804235, LOC104804377, LOC104804642, LOC104804851,
LOC104804861, LOC104804883, LOC104805122, LOC104805142, LOC104805280, LOC104805377, LOC104805385, LOC104805720, LOC104805722, LOC104805791, LOC104806054, LOC104806114, LOC104806169, LOC104806319, LOC104806366, LOC104806395, LOC104806396, LOC104806405, LOC104806645, LOC104806799, LOC104806879, LOC104806964, LOC104806992, LOC104807080, LOC104807179,
LOC104807381, LOC104807496, LOC104807587, LOC104807626, LOC104807636, LOC104807737, LOC104807738, LOC104807759, LOC104807771, LOC104807955, LOC104808103, LOC104808104, LOC104808155, LOC104808190, LOC104808280, LOC104808346, LOC104808370, LOC104808390, LOC104808398, LOC104808412, LOC104808527, LOC104808770, LOC104808818, LOC104808833, LOC104809087,
LOC104809088, LOC104809098, LOC104809145, LOC104809156, LOC104809411, LOC104809530, LOC104809584, LOC104809636, LOC104809678, LOC104809707, LOC104809759, LOC104809867, LOC104809940, LOC104810125, LOC104810129, LOC104810186, LOC104810209, LOC104810280, LOC104810505, LOC104810507, LOC104810523, LOC104810662, LOC104810675, LOC104810751, LOC104810756,
LOC104810797, LOC104810798, LOC104810969, LOC104811214, LOC104811278, LOC104811308, LOC104811309, LOC104811310, LOC104811322, LOC104811483, LOC104811485, LOC104811542, LOC104811614, LOC104811652, LOC104811823, LOC104811880, LOC104811989, LOC104812060, LOC104812228, LOC104812235, LOC104812272, LOC104812282, LOC104812305, LOC104812371, LOC104812374,
LOC104812530, LOC104812634, LOC104812826, LOC104812906, LOC104813017, LOC104813036, LOC104813046, LOC104813241, LOC104813249, LOC104813257, LOC104813448, LOC104813449, LOC104813574, LOC104813844, LOC104813983, LOC104813984, LOC104814148, LOC104814150, LOC104814474, LOC104814518, LOC104814540, LOC104814580, LOC104814581, LOC104814606, LOC104814733,
LOC104815066, LOC104815071, LOC104815165, LOC104815191, LOC104815198, LOC104815218, LOC104815747, LOC104815855, LOC104815955, LOC104816077, LOC104816135, LOC104816324, LOC104816328, LOC104816402, LOC104816487, LOC104816502, LOC104816704, LOC104816761, LOC104816773, LOC104816801, LOC104817152, LOC104817158, LOC104817186, LOC104817288, LOC104817384,
LOC104817552, LOC104817719, LOC104817911, LOC104818069, LOC104818152, LOC104818366, LOC104818391, LOC104818534, LOC104818551, LOC104818557, LOC104818924, LOC104819089, LOC104819097, LOC104819109, LOC104819119, LOC104819294, LOC104819401, LOC104819569, LOC104819627, LOC104819642, LOC104819757, LOC104819778, LOC104819913, LOC104819946, LOC104820082,
LOC104820107, LOC104820141, LOC104820177, LOC104820353, LOC104820511, LOC104820513, LOC104820604, LOC104820694, LOC104821527, LOC104821563, LOC104821597, LOC104821665, LOC104821787, LOC104821824, LOC104821825, LOC104822030, LOC104822057, LOC104822061, LOC104822064, LOC104822265, LOC104822275, LOC104822314, LOC104822442, LOC104822492, LOC104822544,
LOC104822587, LOC104822589, LOC104822615, LOC104822663, LOC104822680, LOC104822737, LOC104822742, LOC104822757, LOC104822806, LOC104822807, LOC104822868, LOC104822899, LOC104822921, LOC104823004, LOC104823079, LOC104823361, LOC104823522, LOC104823553, LOC104823700, LOC104823850, LOC104823936, LOC104823938, LOC104823942, LOC104824007, LOC104824009,
LOC104824027, LOC104824085, LOC104824300, LOC104824384, LOC104824465, LOC104824688, LOC104824701, LOC104824722, LOC104824724, LOC104824850, LOC104824888, LOC104825078, LOC104825104, LOC104825126, LOC104825222, LOC104825244, LOC104825288, LOC104825322, LOC104825355, LOC104825667, LOC104825703, LOC104825736, LOC104825742, LOC104826155, LOC104826208,
LOC104826321, LOC104826334, LOC104826528, LOC104826554, LOC104826670, LOC104826760, LOC104826873, LOC104827046, LOC104827295, LOC104827318, LOC104827416, LOC104827425, TRNAD-GUC, TRNAH-GUG, TRNAL-UAA, TRNAR-UCG

Product: NAC domain-containing protein 7-like
